superpathway of C28 brassinosteroid biosynthesis

Organism: Trifolium pratense
Source: RedcloverCyc enzyme list, placed on PMN pathways by enzyme name (computationally predicted pathway/genome database)

Reactions in order:
1. H+ + teasterone + NADPH + dioxygen => 7-oxateasterone + NADP+ + H2O (EC 1.14.13; RXN-11537)
   no enzyme is linked to this step in the database
2. 7-oxateasterone => 7-oxatyphasterol (RXN-11539)
   no enzyme is linked to this step in the database
3. H+ + typhasterol + NADPH + dioxygen => 7-oxatyphasterol + NADP+ + H2O (EC 1.14.13; RXN-11538)
   no enzyme is linked to this step in the database
[brassinosteroid biosynthesis II]
4. campesterol => campest-4-en-3β-ol (EC 5.3.3.1; RXN-709)
   no enzyme is linked to this step in the database
5. campest-4-en-3β-ol + NAD+ => campest-4-en-3-one + NADH + H+ (EC 1.1.1.357; RXN-710)
   no enzyme is linked to this step in the database
6. H+ + campest-4-en-3-one + dioxygen + NADPH => (22α)-hydroxy-campest-4-en-3-one + H2O + NADP+ (EC 1.14.13; RXN-4231)
   enzyme: campest-4-en-3-one hydroxylase, encoded by TP57577_TGAC_V2_GENE28682, TP57577_TGAC_V2_GENE34980, TP57577_TGAC_V2_GENE1127, TP57577_TGAC_V2_GENE40607
7. H+ + campesterol + dioxygen + NADPH => (22α)-hydroxy-campesterol + H2O + NADP+ (EC 1.14.13; RXN-4225)
   enzyme: campesterol,NADPH:oxygen oxidoreductase, encoded by TP57577_TGAC_V2_GENE28682, TP57577_TGAC_V2_GENE34980, TP57577_TGAC_V2_GENE1127, TP57577_TGAC_V2_GENE40607
8. (22α)-hydroxy-campesterol + an oxidized electron carrier => (22α)-hydroxy-campest-4-en-3-one + a reduced two electron carrier (EC 1.1.99; RXN-4226)
   no enzyme is linked to this step in the database
9. H+ + (22α)-hydroxy-campest-4-en-3-one + NADPH => (22S,24R)-22-hydroxy-5α-ergostan-3-one + NADP+ (EC 1.3.1; RXN-4229)
   no enzyme is linked to this step in the database
   follows step 6
10. H+ + campest-4-en-3-one + NADPH => (5α)-campestan-3-one + NADP+ (EC 1.3.1; RXN-711)
   no enzyme is linked to this step in the database
   follows step 5
11. H+ + (5α)-campestan-3-one + dioxygen + NADPH => (22S,24R)-22-hydroxy-5α-ergostan-3-one + H2O + NADP+ (EC 1.14.13; RXN-4230)
   no enzyme is linked to this step in the database
12. (22S,24R)-22-hydroxy-5α-ergostan-3-one + a reduced two electron carrier => 6-deoxocathasterone + an oxidized electron carrier (EC 1.1; RXN-4228)
   no enzyme is linked to this step in the database
   follows step 9
13. (5α)-campestan-3-one + a reduced two electron carrier => campestanol + an oxidized electron carrier (EC 1.1; RXN-712)
   no enzyme is linked to this step in the database
   follows step 10
14. H+ + campestanol + dioxygen + NADPH => 6-deoxocathasterone + H2O + NADP+ (EC 1.14.13; RXN-773)
   enzyme: campestanol hydroxylase, encoded by TP57577_TGAC_V2_GENE28682, TP57577_TGAC_V2_GENE34980, TP57577_TGAC_V2_GENE1127, TP57577_TGAC_V2_GENE40607
15. 6-deoxocathasterone + dioxygen + a reduced two electron carrier => 6-deoxoteasterone + H2O + an oxidized electron carrier (EC 1.14.99; RXN-774)
   enzyme: 6-deoxocathasterone hydroxylase, encoded by TP57577_TGAC_V2_GENE2558, TP57577_TGAC_V2_GENE38374
   follows step 12
16. 6-deoxoteasterone + an oxidized electron carrier => 3-dehydro-6-deoxoteasterone + a reduced two electron carrier (EC 1.1; RXN-775)
   no enzyme is linked to this step in the database
17. (22S,24R)-22-hydroxy-5α-ergostan-3-one + dioxygen + NADPH + H+ => 3-dehydro-6-deoxoteasterone + NADP+ + H2O (EC 1.14.13.112; RXN-11101)
   enzyme: (22S)-22-hydroxy-5alpha-campestan-3-one C-23 hydroxylase, encoded by TP57577_TGAC_V2_GENE7931, TP57577_TGAC_V2_GENE2364, TP57577_TGAC_V2_GENE2358, TP57577_TGAC_V2_GENE33361
   follows step 9
18. H+ + (22α)-hydroxy-campest-4-en-3-one + NADPH + dioxygen => (22R,23R)-22,23-dihydroxy-campest-4-en-3-one + NADP+ + H2O (EC 1.14.13; RXN-11530)
   enzyme: (22S)-22-hydroxy-campest-4-en-3-one C-23 hydroxylase, encoded by TP57577_TGAC_V2_GENE7931, TP57577_TGAC_V2_GENE2364, TP57577_TGAC_V2_GENE2358, TP57577_TGAC_V2_GENE33361
   follows step 8
19. H+ + (22α)-hydroxy-campesterol + NADPH + dioxygen => (22R,23R)-22,23-dihydroxycampesterol + NADP+ + H2O (EC 1.14.13; RXN-11529)
   enzyme: (22S)-22-hydroxy-campesterol C-23 hydroxylase, encoded by TP57577_TGAC_V2_GENE7931, TP57577_TGAC_V2_GENE2364, TP57577_TGAC_V2_GENE2358, TP57577_TGAC_V2_GENE33361
   follows step 7
20. (22R,23R)-22,23-dihydroxycampesterol + an oxidized electron carrier => (22R,23R)-22,23-dihydroxy-campest-4-en-3-one + a reduced two electron carrier (EC 1.1.99; RXN-11533)
   no enzyme is linked to this step in the database
21. (22R,23R)-22,23-dihydroxy-campest-4-en-3-one + a reduced two electron carrier => 3-dehydro-6-deoxoteasterone + an oxidized electron carrier (EC 1.1; RXN-11534)
   no enzyme is linked to this step in the database
   follows step 18
22. 3-dehydro-6-deoxoteasterone + a reduced two electron carrier => 6-deoxotyphasterol + an oxidized electron carrier (EC 1.1; RXN-776)
   no enzyme is linked to this step in the database
   follows step 17, 16
23. a reduced two electron carrier + (22S,24R)-22-hydroxy-5α-ergostan-3-one => 3-epi-6-deoxocathasterone + an oxidized electron carrier (EC 1.1.99; RXN-11532)
   no enzyme is linked to this step in the database
   follows step 9
24. H+ + 3-epi-6-deoxocathasterone + NADPH + dioxygen => 6-deoxotyphasterol + NADP+ + H2O (EC 1.14.13; RXN-11531)
   enzyme: 3-epi-6-deoxocathasterone C-23 hydroxylase, encoded by TP57577_TGAC_V2_GENE7931, TP57577_TGAC_V2_GENE2364, TP57577_TGAC_V2_GENE2358, TP57577_TGAC_V2_GENE33361

Genes (10): TP57577_TGAC_V2_GENE28682, TP57577_TGAC_V2_GENE34980, TP57577_TGAC_V2_GENE1127, TP57577_TGAC_V2_GENE40607, TP57577_TGAC_V2_GENE2558, TP57577_TGAC_V2_GENE38374, TP57577_TGAC_V2_GENE7931, TP57577_TGAC_V2_GENE2364, TP57577_TGAC_V2_GENE2358, TP57577_TGAC_V2_GENE33361

Identifier: PWY-6544
Sub-pathways: brassinosteroid biosynthesis II
Evidence in the reference record: experimental
References: PMID 17138693, 12529536

Summary (from the reference record of this pathway):
Brassinosteroids (BRs) are steroidal hormones that regulate the growth and development of plants. The most abundant and widely occurring BRs are C28 steroids, and among them, brassinolide (BL) is the most biologically active one. The biosynthesis pathway of BL was initially elucidated by extensive metabolic studies which suggested parallel-branched pathways, namely the early and late C-6 oxidation pathways (brassinosteroid biosynthesis I). In all plant species examined to date, the 6-deoxo intermediates are predominant indicating that the late C-6 oxidation branch is the main route. Following the identification and biochemical characterization of CYP P450s involved in BR biosynthesis, an early C-22 oxidation branch (brassinosteroid biosynthesis II) was proposed which was indicated to be the dominant route leading to BL biosynthesis. More recently, a new shortcut via C-23 hydroxylation following C-22 oxidation was demonstrated (brassinosteroid biosynthesis II). Additional modifications (for example, lactonization) of the intermediates have also been reported [PMID 18685225]. The BL biosynthesis pathway may be best represented as a grid where substantial interconnections between the different proposed routes exist [PMID 17138693, 12529536].
